CDP-diacylglycerol biosynthesis in Molothrus ater

Class: Phospholipid metabolism. Proteins placed by automatic annotation (unreviewed entries).

Sub-pathway: CDP-diacylglycerol from sn-glycerol 3-phosphate
Step 3 of 3: phosphatidate cytidylyltransferase (EC 2.7.7.41). Genes: Cds2 (MOLATE_R06774, A0A7L3VCV1)
  a 1,2-diacyl-sn-glycero-3-phosphate + CTP + H(+) = a CDP-1,2-diacyl-sn-glycerol + diphosphate [RHEA:16229]
  1,2-di-(5Z,8Z,11Z,14Z)-eicosatetraenoyl-sn-glycero-3-phosphate + CTP + H(+) = 1,2-di-(5Z,8Z,11Z,14Z-eicosatetraenoyl)-sn-glycero-3-cytidine-5'-diphosphate + diphosphate [RHEA:45656]
  1-octadecanoyl-2-(9Z,12Z-octadecadienoyl)-sn-glycero-3-phosphate + CTP + H(+) = 1-octadecanoyl-2-(9Z,12Z-octadecadienoyl)-sn-glycero-3-cytidine-5'-diphosphate + diphosphate [RHEA:45660]
  1,2-di-(9Z,12Z-octadecadienoyl)-sn-glycero-3-phosphate + CTP + H(+) = 1,2-di-(9Z,12Z-octadecadienoyl)-sn-glycero-3-cytidine-5'-diphosphate + diphosphate [RHEA:45672]
  1-octadecanoyl-2-(5Z,8Z,11Z,14Z-eicosatetraenoyl)-sn-glycero-3-phosphate + CTP + H(+) = 1-octadecanoyl-2-(5Z,8Z,11Z,14Z-eicosatetraenoyl)-sn-glycero-3-cytidine-5'-diphosphate + diphosphate [RHEA:45648]
  1-octadecanoyl-2-(9Z-octadecenoyl)-sn-glycero-3-phosphate + CTP + H(+) = 1-octadecanoyl-2-(9Z-octadecenoyl)-sn-glycero-3-cytidine-5'-diphosphate + diphosphate [RHEA:45664]
  1,2-di-(9Z-octadecenoyl)-sn-glycero-3-phosphate + CTP + H(+) = 1,2-di-(9Z-octadecenoyl)-sn-glycero-3-cytidine-5'-diphosphate + diphosphate [RHEA:45676]
  1-octadecanoyl-2-(4Z,7Z,10Z,13Z,16Z,19Z-docosahexaenoyl)-sn-glycero-3-phosphate + CTP + H(+) = 1-octadecanoyl-2-(4Z,7Z,10Z,13Z,16Z,19Z-docosahexaenoyl)-sn-glycero-3-cytidine-5'-diphosphate + diphosphate [RHEA:45668]
  1-hexadecanoyl-2-(5Z,8Z,11Z,14Z-eicosatetraenoyl)-sn-glycero-3-phosphate + CTP + H(+) = 1-hexadecanoyl-2-(5Z,8Z,11Z,14Z-eicosatetraenoyl)-sn-glycero-3-cytidine-5'-diphosphate + diphosphate [RHEA:45652]
Step 3 of 3: phosphatidate cytidylyltransferase (EC 2.7.7.41). Genes: Cds1 (MOLATE_R02910, A0A7L3V4D6)
  a 1,2-diacyl-sn-glycero-3-phosphate + CTP + H(+) = a CDP-1,2-diacyl-sn-glycerol + diphosphate [RHEA:16229]
  1,2-di-(9Z-octadecenoyl)-sn-glycero-3-phosphate + CTP + H(+) = 1,2-di-(9Z-octadecenoyl)-sn-glycero-3-cytidine-5'-diphosphate + diphosphate [RHEA:45676]
  1-hexadecanoyl-2-(5Z,8Z,11Z,14Z-eicosatetraenoyl)-sn-glycero-3-phosphate + CTP + H(+) = 1-hexadecanoyl-2-(5Z,8Z,11Z,14Z-eicosatetraenoyl)-sn-glycero-3-cytidine-5'-diphosphate + diphosphate [RHEA:45652]
  1-octadecanoyl-2-(5Z,8Z,11Z,14Z-eicosatetraenoyl)-sn-glycero-3-phosphate + CTP + H(+) = 1-octadecanoyl-2-(5Z,8Z,11Z,14Z-eicosatetraenoyl)-sn-glycero-3-cytidine-5'-diphosphate + diphosphate [RHEA:45648]
  1-octadecanoyl-2-(9Z-octadecenoyl)-sn-glycero-3-phosphate + CTP + H(+) = 1-octadecanoyl-2-(9Z-octadecenoyl)-sn-glycero-3-cytidine-5'-diphosphate + diphosphate [RHEA:45664]
  1,2-di-(9Z,12Z-octadecadienoyl)-sn-glycero-3-phosphate + CTP + H(+) = 1,2-di-(9Z,12Z-octadecadienoyl)-sn-glycero-3-cytidine-5'-diphosphate + diphosphate [RHEA:45672]
  1-octadecanoyl-2-(4Z,7Z,10Z,13Z,16Z,19Z-docosahexaenoyl)-sn-glycero-3-phosphate + CTP + H(+) = 1-octadecanoyl-2-(4Z,7Z,10Z,13Z,16Z,19Z-docosahexaenoyl)-sn-glycero-3-cytidine-5'-diphosphate + diphosphate [RHEA:45668]
  1-octadecanoyl-2-(9Z,12Z-octadecadienoyl)-sn-glycero-3-phosphate + CTP + H(+) = 1-octadecanoyl-2-(9Z,12Z-octadecadienoyl)-sn-glycero-3-cytidine-5'-diphosphate + diphosphate [RHEA:45660]
  1,2-di-(5Z,8Z,11Z,14Z)-eicosatetraenoyl-sn-glycero-3-phosphate + CTP + H(+) = 1,2-di-(5Z,8Z,11Z,14Z-eicosatetraenoyl)-sn-glycero-3-cytidine-5'-diphosphate + diphosphate [RHEA:45656]

Not placed at a step:
Other members. Genes: Tamm41 (MOLATE_R03246, A0A7L3UZ97)
